Organism: Saccharum spontaneum
Source: MapMan bin assignment (PLAZA 5.0)

Zeaxanthin epoxidase (3):
Sspon.05G0025550-2C, Sspon.05G0025550-1T, Sspon.05G0025550-1B

Neoxanthin synthase (3):
Sspon.03G0035610-2D Sspon.04G0034600-1C Sspon.04G0034600-2D

Neoxanthin cofactor (4):
Sspon.01G0020700-1A, Sspon.01G0020700-2B, Sspon.01G0020700-3C, Sspon.01G0020700-4D

Neoxanthin cleavage protein (7):
Sspon.02G0045350-1B, Sspon.01G0024170-1P, Sspon.01G0024170-1A, Sspon.02G0045350-1P, Sspon.02G0051940-2D, Sspon.01G0024170-2D, Sspon.02G0051940-1C

Xanthoxin oxidase (2):
Sspon.01G0062350-1D, Sspon.01G0062350-1P

Xanthoxin oxidase molybdopterin sulfurase (2):
Sspon.01G0050620-1C, Sspon.08G0018830-2D

Aldehyde oxidase (11):
Sspon.01G0029940-1P Sspon.01G0029940-2P Sspon.01G0029960-1A Sspon.01G0030000-1A Sspon.01G0030020-1P Sspon.02G0020750-1A Sspon.02G0020750-2B Sspon.02G0020750-3D Sspon.02G0020760-1A Sspon.02G0020760-2B Sspon.02G0026660-4D

MapMan bin: Phytohormone action > abscisic acid > biosynthesis
Identifier: 11.1.1
Parent bin: Phytohormone action > abscisic acid
Child terms with annotated genes: Phytohormone action > abscisic acid > biosynthesis > zeaxanthin epoxidase (ABA1) (3); Phytohormone action > abscisic acid > biosynthesis > neoxanthin synthase (ABA4) (3); Phytohormone action > abscisic acid > biosynthesis > neoxanthin biosynthesis cofactor (NXD1) (4); Phytohormone action > abscisic acid > biosynthesis > neoxanthin cleavage protein (7); Phytohormone action > abscisic acid > biosynthesis > xanthoxin oxidase (ABA2) (2); Phytohormone action > abscisic acid > biosynthesis > xanthoxin oxidase molybdopterin sulfurase (ABA3) (2); Phytohormone action > abscisic acid > biosynthesis > abscisic aldehyde oxidase (11)
